A KEGG organism pathway
Organism: Durio zibethinus (durian) (Eukaryotes > Plants > Eudicots > Mallow family)
Projected from a reference pathway through KEGG orthologs, so not all of it need apply to this organism.

Genes:
POP1 (111283647): uncharacterized protein LOC111283647 isoform X1 [K01164; EC 3.1.26.5]
111291792: casein kinase II subunit alpha-like isoform X1 [K03097; EC 2.7.11.1]
111299944: casein kinase II subunit alpha-2-like isoform X1 [K03097; EC 2.7.11.1]
111301047: casein kinase II subunit alpha-4, chloroplastic-like [K03097; EC 2.7.11.1]
111317066: casein kinase II subunit alpha-2-like isoform X1 [K03097; EC 2.7.11.1]
111317069: casein kinase II subunit alpha-2 [K03097; EC 2.7.11.1]
111276769: casein kinase II subunit beta-1-like isoform X1 [K03115]
111288656: putative casein kinase II subunit beta-4 isoform X1 [K03115]
111289645: casein kinase II subunit beta-2-like isoform X1 [K03115]
111304536: putative casein kinase II subunit beta-4 [K03115]
111305053: casein kinase II subunit beta-2-like isoform X1 [K03115]
111313722: putative casein kinase II subunit beta-4 [K03115]
111292885: eukaryotic translation initiation factor 6-2-like [K03264]
111310358: eukaryotic translation initiation factor 6-2 [K03264]
111310360: eukaryotic translation initiation factor 6-2-like [K03264]
EMB1687 (111307854): probable ribonuclease P/MRP protein subunit POP5 [K03537; EC 3.1.26.5]
111297958: uncharacterized protein LOC111297958 [K03538; EC 3.1.26.5]
111311872: uncharacterized protein LOC111311872 [K03538; EC 3.1.26.5]
GAF1 (111303589): uncharacterized protein LOC111303589 [K03539; EC 3.1.26.5]
111285747: nucleolar GTP-binding protein 1-like [K06943]
PDE318 (111287416): nucleolar GTP-binding protein 1 isoform X1 [K06943]
111301846: nucleolar GTP-binding protein 1-like [K06943]
111289350: serine/threonine-protein kinase rio1-like isoform X1 [K07178; EC 2.7.11.1]
111276920: serine/threonine-protein kinase rio2-like isoform X1 [K07179; EC 2.7.11.1]
111294577: serine/threonine-protein kinase rio2-like isoform X1 [K07179; EC 2.7.11.1]
111292180: LOW QUALITY PROTEIN: 60S ribosomal export protein NMD3-like [K07562]
111316675: 60S ribosomal export protein NMD3-like [K07562]
111303250: GTP-binding nuclear protein Ran-3 isoform X1 [K07936]
111312194: GTP-binding nuclear protein Ran-3-like [K07936]
111286179: probable RNA 3'-terminal phosphate cyclase-like protein [K11108]
111277249: putative H/ACA ribonucleoprotein complex subunit 1-like protein 1 [K11128]
111297125: putative H/ACA ribonucleoprotein complex subunit 1-like protein 1 [K11128]
111289532: H/ACA ribonucleoprotein complex subunit 2-like protein [K11129]
111289646: H/ACA ribonucleoprotein complex subunit 2-like protein [K11129]
111278074: H/ACA ribonucleoprotein complex subunit 3-like protein [K11130]
111280553: uncharacterized protein LOC111280553 [K11130]
111318660: H/ACA ribonucleoprotein complex subunit 3-like protein [K11130]
NAP57 (111295670): H/ACA ribonucleoprotein complex subunit 4 [K11131; EC 5.4.99.-]
111296514: H/ACA ribonucleoprotein complex subunit 4-like [K11131; EC 5.4.99.-]
111306337: RNA-binding protein NOB1 isoform X1 [K11883]
111304744: 5'-3' exoribonuclease 3-like isoform X1 [K12619; EC 3.1.13.-]
111312801: 5'-3' exoribonuclease 3-like isoform X1 [K12619; EC 3.1.13.-]
111300316: NHP2-like protein 1 [K12845]
111310015: NHP2-like protein 1 [K12845]
111285192: oligoribonuclease-like isoform X1 [K13288; EC 3.1.-.-]
111301455: oligoribonuclease-like isoform X1 [K13288; EC 3.1.-.-]
111276886: protein EXPORTIN 1A isoform X1 [K14290]
111295653: protein EXPORTIN 1A-like isoform X1 [K14290]
111293170: RNA cytidine acetyltransferase 1-like [K14521; EC 2.3.1.-]
111292000: elongation factor-like GTPase 1 [K14536; EC 3.6.5.-]
111275817: nuclear/nucleolar GTPase 2-like [K14537]
111305392: guanine nucleotide-binding protein-like NSN1 isoform X1 [K14538]
NSN1 (111314385): guanine nucleotide-binding protein-like NSN1 [K14538]
111284605: LOW QUALITY PROTEIN: GTPase LSG1-2-like [K14539; EC 3.6.1.-]
111300049: nucleolar protein 6 isoform X1 [K14544]
111283963: ribosomal RNA-processing protein 7 homolog A isoform X1 [K14545]
111274112: uncharacterized protein LOC111274112 [K14546]
111293015: WD repeat-containing protein 43 isoform X1 [K14546]
111288417: LOW QUALITY PROTEIN: U3 small nucleolar RNA-associated protein 4-like [K14548]
111307582: U3 small nucleolar RNA-associated protein 4-like [K14548]
SWA1 (111283906): protein SLOW WALKER 1-like [K14549]
111289440: uncharacterized protein At3g06530 isoform X1 [K14550]
111303434: WD repeat-containing protein 75 [K14552]
111292765: U3 small nucleolar RNA-associated protein 18 homolog [K14553]
111316782: LOW QUALITY PROTEIN: U3 small nucleolar RNA-associated protein 18 homolog [K14553]
111303484: U3 small nucleolar RNA-associated protein 21 homolog isoform X1 [K14554]
TOZ (111276909): LOW QUALITY PROTEIN: transducin beta-like protein 3 [K14555]
111295514: WD repeat-containing protein 3 isoform X1 [K14556]
111275207: U3 small nucleolar RNA-associated protein 6 homolog [K14557]
PWP2 (111280335): periodic tryptophan protein 2 [K14558]
111282615: LOW QUALITY PROTEIN: U3 small nucleolar ribonucleoprotein protein MPP10-like [K14559]
111290339: LOW QUALITY PROTEIN: U3 small nucleolar ribonucleoprotein protein MPP10-like [K14559]
111302367: U3 small nucleolar ribonucleoprotein protein IMP3-like isoform X1 [K14560]
111304278: U3 small nucleolar ribonucleoprotein protein IMP3-like [K14560]
111293647: U3 small nucleolar ribonucleoprotein protein IMP4-like [K14561]
111289700: probable mediator of RNA polymerase II transcription subunit 36b [K14563; EC 2.1.1.-]
111309823: mediator of RNA polymerase II transcription subunit 36a-like [K14563; EC 2.1.1.-]
111284892: nucleolar protein 56-like [K14564]
111290524: nucleolar protein 56-like isoform X1 [K14564]
111277232: probable nucleolar protein 5-2 [K14565]
111294574: probable nucleolar protein 5-2 [K14565]
111304800: rRNA-processing protein FCF1 homolog [K14566]
111313911: rRNA-processing protein FCF1 homolog [K14566]
111305059: U3 small nucleolar RNA-associated protein 14 homolog A isoform X1 [K14567]
111294256: ribosomal RNA small subunit methyltransferase nep-1-like isoform X1 [K14568; EC 2.1.1.260]
111310622: ribosomal RNA small subunit methyltransferase nep-1-like [K14568; EC 2.1.1.260]
111310623: ribosomal RNA small subunit methyltransferase NEP1-like [K14568; EC 2.1.1.260]
111311459: ribosomal RNA small subunit methyltransferase NEP1-like isoform X1 [K14568; EC 2.1.1.260]
111310404: ribosome biogenesis protein BMS1 homolog isoform X1 [K14569]
SDN3 (111293117): small RNA degrading nuclease 1-like [K14570; EC 3.1.-.-]
111298802: small RNA degrading nuclease 5 isoform X1 [K14570; EC 3.1.-.-]
111287123: cell division control protein 48 homolog C-like isoform X1 [K14571]
111288697: cell division control protein 48 homolog C-like [K14571]
111274669: midasin isoform X1 [K14572]
111282291: RNA-binding protein 28-like isoform X1 [K14573]
111308836: LOW QUALITY PROTEIN: RNA-binding protein 28-like [K14573]
111298839: ribosome maturation protein SBDS-like [K14574]
111315679: LOW QUALITY PROTEIN: ribosome maturation protein SBDS-like [K14574]
111283386: adenylate kinase isoenzyme 6 homolog [K18532; EC 2.7.4.3]
111283862: adenylate kinase isoenzyme 6 homolog [K18532; EC 2.7.4.3]
111305436: adenylate kinase isoenzyme 6 homolog [K18532; EC 2.7.4.3]

The pathway described above: Ribosome biogenesis in eukaryotes - Durio zibethinus (durian)
KEGG pathway dzi03008
Class: Genetic Information Processing > Translation

Ribosomes are the cellular factories responsible for making proteins. In eukaryotes, ribosome biogenesis involves the production and correct assembly of four rRNAs and about 80 ribosomal proteins. It requires hundreds of factors not present in the mature particle. In the absence of these proteins, ribosome biogenesis is stalled and cell growth is terminated even under optimal growth conditions. The primary pre-rRNA transcript is assembled into the 90S pre-ribosome, which contains both 40S and 60S assembly factors. Within this complex, the pre-rRNA is cleaved. pre-60S ribosomes are subjected to several sequential processing steps in the nucleoplasm involving numerous assembly intermediates before it is exported to the cytoplasm and matured into the 60S ribosomal subunit. The pre-40S ribosome is matured to the small ribosomal subunit in the cytoplasm by cleavage.
